Inositol phosphate metabolism - Priestia koreensis
KEGG pathway pks00562
Organism: Priestia koreensis (Prokaryotes > Bacteria > Bacilli > Priestia)
The steps and any description are KEGG's general ones. This genome's genes are matched to them by orthology.
Class: Metabolism > Carbohydrate metabolism

Reactions:
1D-myo-Inositol 3-phosphate => myo-Inositol. 1D-myo-Inositol 3-phosphate + H2O <=> myo-Inositol + Orthophosphate (R01187, EC 3.1.3.25). Catalysed by myo-inositol-1(or 4)-monophosphatase: IE339_05605.
Inositol 1-phosphate => myo-Inositol. Inositol 1-phosphate + H2O <=> myo-Inositol + Orthophosphate (R01185, EC 3.1.3.25). Catalysed by myo-inositol-1(or 4)-monophosphatase: IE339_05605.
3-Oxopropanoate => Acetyl-CoA. 3-Oxopropanoate + CoA + NAD+ <=> Acetyl-CoA + CO2 + NADH + H+ (R00705, EC 1.2.1.18, 1.2.1.27). Catalysed by malonate-semialdehyde dehydrogenase (acetylating) / methylmalonate-semialdehyde dehydrogenase: IE339_18400.
3-Oxopropanoate => Acetyl-CoA. 3-Oxopropanoate + CoA + NADP+ <=> Acetyl-CoA + CO2 + NADPH + H+ (R00706, EC 1.2.1.18). Catalysed by malonate-semialdehyde dehydrogenase (acetylating) / methylmalonate-semialdehyde dehydrogenase: IE339_18400.
Glycerone phosphate => D-Glyceraldehyde 3-phosphate. D-Glyceraldehyde 3-phosphate <=> Glycerone phosphate (R01015, EC 5.3.1.1). Catalysed by triosephosphate isomerase (TIM): IE339_21900.
myo-Inositol 4-phosphate => myo-Inositol. myo-Inositol 4-phosphate + H2O <=> myo-Inositol + Orthophosphate (R01186, EC 3.1.3.25). Catalysed by myo-inositol-1(or 4)-monophosphatase: IE339_05605.
scyllo-Inositol <=> 2,4,6/3,5-Pentahydroxycyclohexanone. scyllo-Inositol + NADP+ <=> 2,4,6/3,5-Pentahydroxycyclohexanone + NADPH + H+ (R09954, EC 1.1.1.371, 1.1.1.-). Catalysed by scyllo-inositol 2-dehydrogenase (NADP+): IE339_07360; scyllo-inositol 2-dehydrogenase (NADP+): IE339_06160.
